Protein biosynthesis > ribosome biogenesis > large ribosomal subunit (LSU) > LSU processome > pre-60S ribosomal subunit nuclear assembly > ARPF2-ARRS1 assembly complex > component ARRS1
Oryza alta, MapMan bin assignment (PLAZA 5.0)

Identifier: 17.1.2.2.1.11.2
Parent bin: Protein biosynthesis > ribosome biogenesis > large ribosomal subunit (LSU) > LSU processome > pre-60S ribosomal subunit nuclear assembly > ARPF2-ARRS1 assembly complex

Genes assigned to this bin (2):
- GWHGAZTO032204
- GWHGAZTO046161
